Organism: Altericroceibacterium endophyticum. Proteins placed by automatic annotation (unreviewed entries).

Sub-pathway: sirohydrochlorin from precorrin-2
Step 1 of 1: precorrin-2 dehydrogenase (EC 1.3.1.76). Genes: GRI91_14260 (A0A6I4T7J0)
  precorrin-2 + NAD(+) = sirohydrochlorin + NADH + 2 H(+) [RHEA:15613]

Not placed at a step:
Other members. Genes: cobA (GRI91_11515, A0A6I4T6C0)

Pathway: siroheme biosynthesis (porphyrin-containing compound metabolism) in Altericroceibacterium endophyticum.
